Organism: Peptoclostridium litorale DSM 5388. Proteins placed by automatic annotation (unreviewed entries).

Sub-pathway: 2-amino-4-hydroxy-6-hydroxymethyl-7,8-dihydropteridine diphosphate from 7,8-dihydroneopterin triphosphate
Step 3 of 4: dihydroneopterin aldolase (EC 4.1.2.25). Genes: folB (CLIT_20c00640, A0A069RBG8)
  7,8-dihydroneopterin = 6-hydroxymethyl-7,8-dihydropterin + glycolaldehyde [RHEA:10540]
Step 4 of 4: 2-amino-4-hydroxy-6-hydroxymethyldihydropteridine diphosphokinase (EC 2.7.6.3). Genes: sulD (CLIT_20c00650, A0A069RDZ3)
  6-hydroxymethyl-7,8-dihydropterin + ATP = (7,8-dihydropterin-6-yl)methyl diphosphate + AMP + H(+) [RHEA:11412]

Sub-pathway: 7,8-dihydrofolate from 2-amino-4-hydroxy-6-hydroxymethyl-7,8-dihydropteridine diphosphate and 4-aminobenzoate
Step 1 of 2: dihydropteroate synthase (EC 2.5.1.15). Genes: CLIT_20c00630 (A0A069RCA5)
  (7,8-dihydropterin-6-yl)methyl diphosphate + 4-aminobenzoate = 7,8-dihydropteroate + diphosphate [RHEA:19949]

Pathway: tetrahydrofolate biosynthesis (cofactor biosynthesis) in Peptoclostridium litorale DSM 5388.
